Molybdopterin biosynthesis in Pseudohongiella acticola

Class: Cofactor biosynthesis. Proteins placed by automatic annotation (unreviewed entries).

Member: molybdopterin synthase (EC 2.8.1.12). Genes: PHACT_01250 (A0A1E8CI53)
  2 [molybdopterin-synthase sulfur-carrier protein]-C-terminal-Gly-aminoethanethioate + cyclic pyranopterin phosphate + H2O = molybdopterin + 2 [molybdopterin-synthase sulfur-carrier protein]-C-terminal Gly-Gly + 2 H(+) [RHEA:26333]
Member: molybdopterin molybdotransferase (EC 2.10.1.1). Genes: PHACT_15330 (A0A1E8CFH2)
  adenylyl-molybdopterin + molybdate = Mo-molybdopterin + AMP + H(+) [RHEA:35047]
Member: GTP 3',8-cyclase (EC 4.1.99.22). Genes: moaA (PHACT_01730, A0A1E8CI99)
  GTP + AH2 + S-adenosyl-L-methionine = (8S)-3',8-cyclo-7,8-dihydroguanosine 5'-triphosphate + 5'-deoxyadenosine + L-methionine + A + H(+) [RHEA:49576]
Member: cyclic pyranopterin monophosphate synthase (EC 4.6.1.17). Genes: moaC (PHACT_01260, A0A1E8CHS4)
  (8S)-3',8-cyclo-7,8-dihydroguanosine 5'-triphosphate = cyclic pyranopterin phosphate + diphosphate [RHEA:49580]
Other members. Genes: PHACT_01725 (A0A1E8CHZ0)
